A KEGG organism pathway
Organism: Enterobacter adelaidei (Prokaryotes > Bacteria > Enterobacteria > Enterobacter)
Genes are placed on KEGG's reference pathway by orthology. The organism may not use every step.
Only part of this genome's gene assignments is listed here.

[Reactions]
L-Selenocysteine => L-Alanine + Hydrogen selenide. L-Selenocysteine + Reduced acceptor <=> Hydrogen selenide + L-Alanine + Acceptor (R03599, EC 4.4.1.16). Catalysed by cysteine desulfurase / selenocysteine lyase: sufS (AAHF05_09430).
Hydrogen selenide => Selenophosphoric acid. ATP + Hydrogen selenide + H2O <=> AMP + Selenophosphoric acid + Orthophosphate (R03595, EC 2.7.9.3). Catalysed by selenide, water dikinase: selD (AAHF05_08985).
L-Seryl-tRNA(Sec) + Selenophosphoric acid => L-Selenocysteinyl-tRNA(Sec). L-Seryl-tRNA(Sec) + Selenophosphoric acid <=> L-Selenocysteinyl-tRNA(Sec) + Orthophosphate (R08219, EC 2.9.1.1). Catalysed by L-seryl-tRNA(Ser) seleniumtransferase: selA (AAHF05_00745), AAHF05_02370.
Selenate => Adenylyl selenate. ATP + Selenate <=> Diphosphate + Adenylyl selenate (R04929, EC 2.7.7.4). Catalysed by sulfate adenylyltransferase subunit 1: cysN (AAHF05_17990); sulfate adenylyltransferase subunit 2: cysD (AAHF05_17995).
Se-Methyl-L-selenocysteine => Methaneselenol. Se-Methyl-L-selenocysteine + H2O <=> Pyruvate + Ammonia + Methaneselenol (R09366, EC 4.4.1.1). Catalysed by cystathionine gamma-lyase: AAHF05_09455.
L-Selenocysteine => L-Selenocystathionine. O-Phosphorylhomoserine + L-Selenocysteine <=> L-Selenocystathionine + Orthophosphate (R04944, EC 2.5.1.48). Catalysed by cystathionine gamma-synthase: metB (AAHF05_21870).
L-Selenocystathionine => Selenohomocysteine. L-Selenocystathionine + H2O <=> Selenohomocysteine + Ammonia + Pyruvate (R04941, EC 4.4.1.13). Catalysed by cysteine-S-conjugate beta-lyase: metC (AAHF05_19090); cysteine-S-conjugate beta-lyase: AAHF05_09760.
Selenohomocysteine => L-Selenomethionine. Selenohomocysteine + 5-Methyltetrahydropteroyltri-L-glutamate <=> L-Selenomethionine + Tetrahydropteroyltri-L-glutamate (R09365, EC 2.1.1.13, 2.1.1.14). Catalysed by 5-methyltetrahydrofolate--homocysteine methyltransferase: metH (AAHF05_01235); 5-methyltetrahydropteroyltriglutamate--homocysteine methyltransferase: AAHF05_10575, metE (AAHF05_21415).
L-Selenomethionine => Methaneselenol. L-Selenomethionine + H2O <=> Methaneselenol + Ammonia + 2-Oxobutanoate (R04770, EC 4.4.1.1). Catalysed by cystathionine gamma-lyase: AAHF05_09455.
L-Selenomethionine => Selenomethionyl-tRNA(Met). ATP + L-Selenomethionine + tRNA(Met) <=> AMP + Diphosphate + Selenomethionyl-tRNA(Met) (R04773, EC 6.1.1.10). Catalysed by methionyl-tRNA synthetase: metG (AAHF05_14775).
L-Selenocysteine => L-Selenocystathionine. O-Succinyl-L-homoserine + L-Selenocysteine <=> L-Selenocystathionine + Succinate (R04946, EC 2.5.1.48). Catalysed by cystathionine gamma-synthase: metB.
Selenate => Selenite. Selenite + H2O + Ferricytochrome c <=> Selenate + Ferrocytochrome c (R07229, EC 1.97.1.9). Catalysed by Tat-targeted selenate reductase subunit YnfE: ynfE (AAHF05_10185).
Selenite => Hydrogen selenide. Hydrogen selenide + 3 NADP+ + 3 H2O <=> Selenite + 3 NADPH + 5 H+ (R03596, EC 1.8.1.9). Catalysed by thioredoxin reductase (NADPH): trxB (AAHF05_07185).
Methylselenic acid => Methaneselenol. 2 NADPH + 2 H+ + Methylselenic acid <=> 2 NADP+ + 2 H2O + Methaneselenol (R09372, EC 1.8.1.9). Catalysed by thioredoxin reductase (NADPH): trxB.

Name of this pathway: Selenocompound metabolism - Enterobacter adelaidei
KEGG pathway eax00450
Class: Metabolism > Metabolism of other amino acids
